Phytohormone action > signalling peptides > NCRP (non-cysteine-rich-peptide) category > CIF-peptide activity
Solanum tuberosum, MapMan bin assignment (Mercator4 v7, UniTato)

Identifier: 10.11.1.4
Parent bin: Phytohormone action > signalling peptides > NCRP (non-cysteine-rich-peptide) category
Child terms with annotated genes: Phytohormone action > signalling peptides > NCRP (non-cysteine-rich-peptide) category > CIF-peptide activity > TWS-precursor polypeptide *(TWS1) (2); Phytohormone action > signalling peptides > NCRP (non-cysteine-rich-peptide) category > CIF-peptide activity > CIF-precursor polypeptide (2); 10 > 11 > 1 > 4 > 3 (2)

Phytohormone action > signalling peptides > NCRP (non-cysteine-rich-peptide) category > CIF-peptide activity > TWS-precursor polypeptide *(TWS1) (2):
- Soltu.DM.12G006160
- Soltu.DM.04G032810

Phytohormone action > signalling peptides > NCRP (non-cysteine-rich-peptide) category > CIF-peptide activity > CIF-precursor polypeptide (2):
Soltu.DM.01G049740 Soltu.DM.04G036160

10 > 11 > 1 > 4 > 3 (2):
Soltu.DM.05G006140, Soltu.DM.03G026370
